Biotin biosynthesis II

Organism: Oryza australiensis
Source: Plant Reactome R-OAU-1119610; GO: biotin biosynthetic process (GO:0009102)

Inferred computationally, by protein orthology, from the curated rice pathway; names of forms and residue numbers follow that pathway's proteins.

Part of: Cofactor biosyntheses

Steps in order:

Step 1. 8-amino-7-oxononanoate synthase
Reaction: pimeloyl-CoA + L-Ala -> 7-keto-8-aminopelargonate + CO2 + CoA-SH
Compartment: cytosol
Catalysed by: 8-amino-7-oxononanoate synthase, 8-amino-7-oxononanoate synthase activity (EC 2.3.1.47)
Where:
  L-Ala = L-alanine zwitterion
  7-keto-8-aminopelargonate = 8-amino-7-oxononanoic acid
  CoA-SH = coenzyme A(4-)
  8-amino-7-oxononanoate synthase = any of Homologues of aminotransferase (LOC_OS02G56300.1), Homologues of Threonine aldolase, Homologues of serine palmitoyltransferase 2 (LOC_OS11G31640.1)
  Homologues of aminotransferase (LOC_OS02G56300.1) = any of AuLcomp22773_c0_seq3, AuLcomp22773_c0_seq2, AuLcomp22773_c0_seq4, AuLcomp22775_c0_seq3, AuLcomp22775_c0_seq4, AuLcomp22775_c0_seq1, AuLcomp22773_c0_seq1, AuLcomp22775_c0_seq2
  Homologues of Threonine aldolase = any of AuLcomp29282_c0_seq1, AuLcomp29282_c0_seq2
  Homologues of serine palmitoyltransferase 2 (LOC_OS11G31640.1) = any of AuLcomp168613_c0_seq2, AuLcomp168613_c0_seq1, AuLcomp168178_c0_seq1, AuLcomp168178_c0_seq2, AuLcomp12877_c0_seq1
Followed by: step 2

Step 2. adenosylmethionine--8-amino-7-oxononanoate aminotransferase
Reaction: 7-keto-8-aminopelargonate + AdoMet -> S-adenosyl-4-methylthio-2-oxobutanoate + 7,8-diaminopelargonate
Compartment: cytosol
Catalysed by: adenosylmethionine--8-amino-7-oxononanoate transaminase, S-adenosyl-L-methionine:8-amino-7-oxononanoate transaminase activity (EC 2.6.1.62)
Where:
  AdoMet = S-adenosyl-L-methionine zwitterion
  S-adenosyl-4-methylthio-2-oxobutanoate = S-adenosyl-4-methylthio-2-oxobutanoic acid
  7,8-diaminopelargonate = 7,8-diaminononanoic acid
  adenosylmethionine--8-amino-7-oxononanoate transaminase = any of Homologues of aminotransferase (LOC_OS08G10510.1), Homologues of aminotransferase (LOC_OS05G39770.1), AuLcomp20795_c0_seq1, Homologues of aminotransferase (LOC_OS08G14770.1)
  Homologues of aminotransferase (LOC_OS08G10510.1) = any of AuLcomp25254_c0_seq2, AuLcomp25251_c0_seq3, AuLcomp25251_c0_seq1, AuLcomp25254_c0_seq1, AuLcomp25251_c0_seq2
  Homologues of aminotransferase (LOC_OS05G39770.1) = any of AuLcomp268808_c0_seq1, AuLcomp269639_c0_seq1
  Homologues of aminotransferase (LOC_OS08G14770.1) = any of AuLcomp72664_c0_seq1, AuLcomp72762_c0_seq1

Step 3. biotin synthase
Reaction: a sulfurated sulfur donor + a sulfur donor + dethiobiotin -> an unsulfurated sulfur acceptor + 9-mercaptodethiobiotin
Compartment: cytosol
Catalysed by: Homologues of biotin synthase (LOC_OS08G42730.1), biotin synthase activity (EC 2.8.1.6)
Where:
  Homologues of biotin synthase (LOC_OS08G42730.1) = any of AuLcomp8916_c0_seq1, AuLcomp8915_c0_seq1
Followed by: step 4

Step 4. biotin synthase
Reaction: 9-mercaptodethiobiotin -> Btn
Compartment: cytosol
Catalysed by: Homologues of biotin synthase (LOC_OS08G42730.1), biotin synthase activity (EC 2.8.1.6)
Where:
  Btn = biotin

Participating genes (27): AuLcomp12877_c0_seq1, AuLcomp168178_c0_seq1, AuLcomp168178_c0_seq2, AuLcomp168613_c0_seq1, AuLcomp168613_c0_seq2, AuLcomp20795_c0_seq1, AuLcomp22773_c0_seq1, AuLcomp22773_c0_seq2, AuLcomp22773_c0_seq3, AuLcomp22773_c0_seq4, AuLcomp22775_c0_seq1, AuLcomp22775_c0_seq2, AuLcomp22775_c0_seq3, AuLcomp22775_c0_seq4, AuLcomp25251_c0_seq1, AuLcomp25251_c0_seq2, AuLcomp25251_c0_seq3, AuLcomp25254_c0_seq1, AuLcomp25254_c0_seq2, AuLcomp268808_c0_seq1, AuLcomp269639_c0_seq1, AuLcomp29282_c0_seq1, AuLcomp29282_c0_seq2, AuLcomp72664_c0_seq1, AuLcomp72762_c0_seq1, AuLcomp8915_c0_seq1, AuLcomp8916_c0_seq1